A KEGG organism pathway
Organism: Campylobacter sputorum (Prokaryotes > Bacteria > Campylobacterota > Campylobacter)
The steps and any description are KEGG's general ones. This genome's genes are matched to them by orthology.

[Genes]
nth (CSF_0699): endonuclease III [K10773; EC 3.2.2.-, 4.2.99.18]
ung (CSF_0236): uracil-DNA glycosylase, family 1 [K03648; EC 3.2.2.27]
CSF_1421: uracil-DNA glycosylase [K21929; EC 3.2.2.27]
xth (CSF_0370): exodeoxyribonuclease III (exonuclease III) [K01142; EC 3.1.11.2]
nfo (CSF_1232): endonuclease IV [K01151; EC 3.1.21.2]
recJ (CSF_1782): single-stranded DNA-specific exonuclease [K07462; EC 3.1.-.-]
ligA (CSF_0442): DNA ligase, NAD-dependent [K01972; EC 6.5.1.2]

Name of this pathway: Base excision repair - Campylobacter sputorum
KEGG pathway cspf03410
Class: Genetic Information Processing > Replication and repair
